Sec pathway in Desulfosudis oleivorans Hxd3

Genome GCF_000018405.1 (Thermodesulfobacteriota); 7 of 9 orthologous groups present.

- SecA, Preprotein translocase subunit SecA (COG0653): DOLE_RS03185 (WP_012174049.1, 668 aa), DOLE_RS12745 (WP_041281158.1, 839 aa)
- SecE, Preprotein translocase subunit SecE (COG0690): DOLE_RS18545 (WP_012174125.1, 130 aa)
- SecG, Protein translocase subunit SecG (COG1314): DOLE_RS02525 (WP_012173927.1, 111 aa)
- SecY, Preprotein translocase subunit SecY (COG0201): DOLE_RS03755 (WP_012174156.1, 429 aa)
- Srp, Signal recognition particle GTPase Srp/Ffh (COG0541): DOLE_RS11870 (WP_012175726.1, 443 aa)
- FtsY, Signal recognition particle GTPase FtsY (COG0552): DOLE_RS08830 (WP_012175138.1, 381 aa)
- YidC, Membrane protein insertase Oxa1/YidC/SpoIIIJ (COG0706): DOLE_RS00505 (WP_012173531.1, 559 aa)
Not found in this genome: SecB (COG1952), Oxa1 (COG1422)
